EMBL GEMs Intrasporangium chromatireducens Q5 1: Pyruvate metabolism
Organism: Intrasporangium chromatireducens Q5 1
13 reactions and 15 genes.
The model file names no subsystems; reactions are grouped by the subsystem or pathway that their identifiers have in BiGG, VMH, KEGG or MetaCyc, so a group may be only a fragment of its pathway.

- Acetate + ATP <=> Acetyl phosphate + ADP in the cytosol. Acetate kinase (EC 2.7.2.15), encoded by WP_034719624.1.
- Acetyl-CoA + Phosphate <=> Acetyl phosphate + CoA in the cytosol. Phosphotransacetylase (EC 2.3.1.8), encoded by WP_034719627.1.
- Acetate + ATP + CoA => Acetyl-CoA + AMP + Diphosphate in the cytosol. Acetyl-CoA synthetase (EC 6.2.1.1), encoded by WP_034712321.1 or WP_051518063.1.
- Acetaldehyde + CoA + NAD+ <=> Acetyl-CoA + H+ + NADH in the cytosol. Acetaldehyde dehydrogenase (acetylating) (EC 1.2.1.10), encoded by WP_034712848.1.
- Acetate + Succinyl-CoA <=> Acetyl-CoA + Succinate in the cytosol. Succinyl-CoA:acetate CoA transferase (EC 2.8.3.18), encoded by WP_034716388.1.
- Acetol + H+ + NADPH => (S)-Propane-1,2-diol + NADP+ in the cytosol. Aldose reductase (acetol), no gene assigned.
- ATP [cytosol] + H2O [cytosol] + Sodium [cytosol] => ADP [cytosol] + H+ [cytosol] + Phosphate [cytosol] + Sodium [extracellular space]. Sodium transport out via ABC system (EC 3.6.3.15, 3.6.3.7), encoded by WP_051518112.1 and WP_051518672.1.
- H+ + Oxaloacetate => CO2 + Pyruvate in the cytosol. Oxaloacetate decarboxylase (EC 4.1.1.3), encoded by WP_081793944.1.
- CoA + H+ + Pyruvate + Flavodoxin (oxidized) - obsolete => Acetyl-CoA + CO2 + Flavodoxin (reduced) - obsolete in the cytosol. Pyruvate flavodoxin oxidoreductase (EC 1.2.7.-, 1.2.7.1), encoded by WP_034712094.1 and WP_051518850.1.
- CoA + 2 Flavodoxin semi oxidized + Pyruvate => Acetyl-CoA + CO2 + 2 Flavodoxin reduced + H+ in the cytosol. Pyruvate synthase, encoded by WP_034716972.1.
- H+ + Pyruvate => Acetaldehyde + CO2 in the cytosol. Pyruvate decarboxylase (EC 4.1.1.1), encoded by WP_034715607.1.
- Acetaldehyde + H+ + NADH => Ethanol + NAD+ in the cytosol. Alcohol dehydrogenase  reverse rxn  acetaldehyde   ethanol (EC 1.1.1.71), encoded by WP_034715636.1.
- Ethanol + NAD+ <=> Acetaldehyde + H+ + NADH in the cytosol. Alcohol dehydrogenase (ethanol) (EC 1.1.1.71), encoded by WP_034715607.1 or WP_034715636.1 or WP_081793841.1.